Pathway: Circadian rhythm - fly - Sturnira hondurensis
KEGG pathway shon04711
Organism: Sturnira hondurensis (Eukaryotes > Animals > Mammals > Chiroptera)
The steps and any description are KEGG's general ones. This genome's genes are matched to them by orthology.
Class: Organismal Systems > Environmental adaptation

Circadian rhythm is an internal biological clock, which enables to sustain an approximately 24-hour rhythm in the absence of environmental cues. In the fruit fly Drosophila melanogaster, seven genes that contribute to the central clock function are known: period (per), timeless (tim), Clock (Clk), cycle (cyc), vrille (vri), double-time (dbt), and shaggy (sgg). The core of the circadian clock consists of molecular feedback loops where per and tim gene products (PER and TIM proteins) eventually turn off their own transcription. The CLK/CYC heterodimer activates transcription of per and tim genes, while the PER and TIM repressor proteins accumulate in the cytoplasm. After nuclear entry of PER and TIM, transcription is inhibited by direct binding of the PER/TIM heterodimer to the CLK/CYC heterodimer. This shutoff lasts until the PER and TIM proteins are degraded allowing a new round of transcription to occur.

Interactions and regulation (reference wiring, genes placed by orthology):
- Key: -> activation, -| inhibition, => induced expression, =| repressed expression, --- binding, -+- dissociation, ..> indirect effect, -/- lost interaction, ... state change.
- CSNK1E phosphorylates PER2
- PER2 -> the complex of CSNK1E + PER2
- the complex of CSNK1E + PER2 ... the complex of CSNK1E + PER2
- the complex of CSNK1E + PER2 ... the complex of CSNK1E + PER2
- the complex of CSNK1E + PER2 -| the complex of BMAL1 + CLOCK
- the complex of BMAL1 + CLOCK => PER2
- the complex of LSM12 + ATXN2 -> PER2 (indirect effect)

Genes:
- CLOCK (118978606): circadian locomoter output cycles protein kaput isoform X1 [K02223; EC 2.3.1.48]
- BMAL1 (118989735): aryl hydrocarbon receptor nuclear translocator-like protein 1 [K02296]
- PER2 (119003050): period circadian protein homolog 2 [K02633]
- GSK3B (118986594): glycogen synthase kinase-3 beta isoform X1 [K03083; EC 2.7.11.26]
- CSNK1E (119002257): casein kinase I isoform X1 [K08960; EC 2.7.11.1]
- ATXN2 (118991098): ataxin-2 [K23625]
- LSM12 (119002220): protein LSM12 [K23643]
